L-alanine degradation via dehydrogenase pathway in Natronoglycomyces albus

Class: Amino-acid degradation. Proteins placed by automatic annotation (unreviewed entries).

Sub-pathway: NH(3) and pyruvate from L-alanine
Step 1 of 1: alanine dehydrogenase (EC 1.4.1.1). Genes: ald (JQS30_08720, A0A895XKG2)
  L-alanine + NAD(+) + H2O = pyruvate + NH4(+) + NADH + H(+) [RHEA:18405]
